UMP biosynthesis via de novo pathway in Magnetovibrio blakemorei

Class: Pyrimidine metabolism. Proteins placed by automatic annotation (unreviewed entries).

Sub-pathway: (S)-dihydroorotate from bicarbonate
Step 1 of 3: carbamoyl-phosphate synthase (glutamine-hydrolyzing) (EC 6.3.5.5); glutaminase (EC 3.5.1.2). Genes: carA (BEN30_11935, A0A1E5Q6W2)
  hydrogencarbonate + L-glutamine + 2 ATP + H2O = carbamoyl phosphate + L-glutamate + 2 ADP + phosphate + 2 H(+) [RHEA:18633]
  L-glutamine + H2O = L-glutamate + NH4(+) [RHEA:15889]
Step 1 of 3: carbamoyl-phosphate synthase (glutamine-hydrolyzing) (EC 6.3.5.5); carbamoyl-phosphate synthase (ammonia) (EC 6.3.4.16). Genes: carB (BEN30_11925, A0A1E5Q6H3)
  hydrogencarbonate + L-glutamine + 2 ATP + H2O = carbamoyl phosphate + L-glutamate + 2 ADP + phosphate + 2 H(+) [RHEA:18633]
  hydrogencarbonate + NH4(+) + 2 ATP = carbamoyl phosphate + 2 ADP + phosphate + 2 H(+) [RHEA:18029]
Step 2 of 3: aspartate carbamoyltransferase (EC 2.1.3.2). Genes: pyrB (BEN30_11235, A0A1E5Q755)
  carbamoyl phosphate + L-aspartate = N-carbamoyl-L-aspartate + phosphate + H(+) [RHEA:20013]
Step 3 of 3: dihydroorotase (EC 3.5.2.3). Genes: pyrC (BEN30_13690, A0A1E5Q5X9)
  (S)-dihydroorotate + H2O = N-carbamoyl-L-aspartate + H(+) [RHEA:24296]

Sub-pathway: orotate from (S)-dihydroorotate (quinone route)
Step 1 of 1: dihydroorotate dehydrogenase (quinone) (EC 1.3.5.2). Genes: pyrD (BEN30_13600, A0A1E5Q5G8)
  (S)-dihydroorotate + a quinone = orotate + a quinol [RHEA:30187]

Sub-pathway: UMP from orotate
Step 1 of 2: orotate phosphoribosyltransferase (EC 2.4.2.10). Genes: pyrE (BEN30_05225, A0A1E5QBH4)
  orotidine 5'-phosphate + diphosphate = orotate + 5-phospho-alpha-D-ribose 1-diphosphate [RHEA:10380]
Step 2 of 2: orotidine-5'-phosphate decarboxylase (EC 4.1.1.23). Genes: pyrF (BEN30_04480, A0A1E5QBE2)
  orotidine 5'-phosphate + H(+) = UMP + CO2 [RHEA:11596]
